Glycerol degradation via glycerol kinase pathway in Haloarcula marismortui ATCC 43049

Class: Polyol metabolism. Proteins placed by automatic annotation (unreviewed entries).

Sub-pathway: glycerone phosphate from sn-glycerol 3-phosphate (anaerobic route)
Step 1 of 1: glycerol-3-phosphate dehydrogenase (EC 1.1.5.3). Genes: gpdA (rrnAC0554, Q5V4I2)
  a quinone + sn-glycerol 3-phosphate = dihydroxyacetone phosphate + a quinol [RHEA:18977]
